Mycolic acid biosynthesis - Corynebacterium humireducens
KEGG pathway chm00074
Organism: Corynebacterium humireducens (Prokaryotes > Bacteria > Actinomycetota > Corynebacterium)
Derived from the reference map by orthology, which does not show that the pathway is active here.
Class: Metabolism > Lipid metabolism

Mycolic acids are alpha-alkyl, beta-hydroxy long-chain fatty acids, which are essential components of the cell walls of mycobacteria and related bacteria such as Nocardia and Rhodococcus. The structures of mycolic acids are composed of a meromycolic chain and an alpha-branch. Functional groups and carbon chain lengths vary depending on the genus, species and strain levels of bacteria. Corynebacteria also synthesize mycolic acids, called corynomycolic acids, which are shorter and less modified than mycobacterial mycolic acids. In mycobacteria, the biosynthetic pathway starts with de novo synthesis and elongation of fatty acids by FAS I and FAS II, respectively. FAS II products undergo further elongation, desaturation and modification to produce meromycolic acids, while carboxylation of very-long-chain acyl-CoA further elongated by FAS I yields carboxyacyl-CoA (alpha-branch). Mycolic beta-ketoester formed by condensation of the activated meromycolic chain and the carboxylated acyl chain, upon reduction, leads to the mature mycolate, TMM (trehalose monomycolate). Mycolyltransferase (Ag85) then catalyzes the transfer of a mycolate from TMM to the cell wall arabinogalactan and to other TMMs to form mAGP and TDM (trehalose dimycolate), respectively.

Mycolic acid biosynthesis, meromycolic acid + alpha-carboxyacyl-CoA + trehalose => TMM => TDM/mAGP/GMM (module M00887, complete in this genome)
1) Very-long-chain acyl-CoA => Very-long-chain alpha-carboxyacyl-CoA. ATP + Very-long-chain acyl-CoA + HCO3- <=> ADP + Orthophosphate + Very-long-chain alpha-carboxyacyl-CoA (R13256, EC 6.4.1.-). Catalysed by acetyl-CoA/propionyl-CoA/long-chain acyl-CoA carboxylase, biotin carboxylase, biotin carboxyl carrier protein: B842_02495; long-chain acyl-CoA carboxylase carboxyl transferase subunit: B842_12010; propionyl-CoA/long-chain acyl-CoA carboxylase carboxyl transferase subunit: B842_02595, B842_02600; acyl-CoA carboxylase epsilon subunit: B842_02590.
2) New starting compound: Meromycolic acid => Meromycoloyl-[acp Pks13]. ATP + Meromycolic acid + Acyl-carrier protein <=> AMP + Diphosphate + Meromycoloyl-[acp Pks13] (R13274, EC 6.2.1.-). Catalysed by fatty acyl-AMP ligase FadD32: B842_12020.
3) Meromycoloyl-[acp Pks13] + Very-long-chain alpha-carboxyacyl-CoA + alpha,alpha-Trehalose => Trehalose mycolic-beta-ketoester. Meromycoloyl-[acp] + Very-long-chain alpha-carboxyacyl-CoA + alpha,alpha-Trehalose <=> Trehalose mycolic-beta-ketoester + CoA + CO2 + Acyl-carrier protein (R13275). Catalysed by polyketide synthase 13: B842_12015.
4) Trehalose mycolic-beta-ketoester => Trehalose monomycolate. Trehalose monomycolate + NADP+ <=> Trehalose mycolic-beta-ketoester + NADPH + H+ (R13276). Catalysed by mycolic acid reductase: B842_10395.
5) Trehalose monomycolate => Trehalose dimycolate. 2 Trehalose monomycolate <=> alpha,alpha-Trehalose + Trehalose dimycolate (R13277, EC 2.3.1.122). Catalysed by diacylglycerol O-acyltransferase / trehalose O-mycolyltransferase / mycolyltransferase Ag85: B842_12040.
6) From the product of step 4: Trehalose monomycolate => mAGP. Trehalose monomycolate + AGP <=> alpha,alpha-Trehalose + mAGP (R13278, EC 2.3.1.-). Catalysed by diacylglycerol O-acyltransferase / trehalose O-mycolyltransferase / mycolyltransferase Ag85: B842_12040.
7) From the product of step 4: Trehalose monomycolate + D-Glucose => Glucose monomycolate. Trehalose monomycolate + D-Glucose <=> alpha,alpha-Trehalose + Glucose monomycolate (R13280, EC 2.3.1.-). Catalysed by diacylglycerol O-acyltransferase / trehalose O-mycolyltransferase / mycolyltransferase Ag85: B842_12040.

Further reactions
  Acetyl-CoA => Malonyl-CoA. ATP + Acetyl-CoA + HCO3- <=> ADP + Orthophosphate + Malonyl-CoA (R00742, EC 6.4.1.2). Catalysed by acetyl-CoA/propionyl-CoA/long-chain acyl-CoA carboxylase, biotin carboxylase, biotin carboxyl carrier protein: B842_02495.
  Malonyl-CoA + Acyl-carrier protein => Malonyl-[acyl-carrier protein]. Malonyl-CoA + Acyl-carrier protein <=> CoA + Malonyl-[acyl-carrier protein] (R01626, EC 2.3.1.-). Catalysed by fatty acid synthase, bacteria type: B842_10495.
  Apo-[acyl-carrier protein] => Acyl-carrier protein. CoA + Apo-[acyl-carrier protein] <=> Adenosine 3',5'-bisphosphate + Acyl-carrier protein (R01625, EC 2.7.8.7). Catalysed by holo-[acyl-carrier protein] synthase: acpS (B842_10490); enterobactin synthetase component D / holo-[acyl-carrier protein] synthase: B842_08000.

Other genes on the map
  B842_09310: acyl carrier protein [K02078]

Modules complete in this genome
  Mycolic acid biosynthesis, meromycolic acid + alpha-carboxyacyl-CoA + trehalose => TMM => TDM/mAGP/GMM (M00887)
